Organism: Microbacterium aerolatum. Proteins placed by automatic annotation (unreviewed entries).

Sub-pathway: protein N(6)-(lipoyl)lysine from octanoyl-[acyl-carrier-protein]
Step 1 of 2: lipoyl(octanoyl) transferase (EC 2.3.1.181). Genes: lipB (MAE01_11130, A0A511AJ07)
  octanoyl-[ACP] + L-lysyl-[protein] = N(6)-octanoyl-L-lysyl-[protein] + holo-[ACP] + H(+) [RHEA:17665]
Step 2 of 2: lipoyl synthase (EC 2.8.1.8). Genes: lipA (MAE01_11120, A0A511AD53)
  [[Fe-S] cluster scaffold protein carrying a second [4Fe-4S](2+) cluster] + N(6)-octanoyl-L-lysyl-[protein] + 2 oxidized [2Fe-2S]-[ferredoxin] + 2 S-adenosyl-L-methionine + 4 H(+) = [[Fe-S] cluster scaffold protein] + N(6)-[(R)-dihydrolipoyl]-L-lysyl-[protein] + 4 Fe(3+) + 2 hydrogen sulfide + 2 5'-deoxyadenosine + 2 L-methionine + 2 reduced [2Fe-2S]-[ferredoxin] [RHEA:16585]

Pathway: protein lipoylation via endogenous pathway (protein modification) in Microbacterium aerolatum.
